A KEGG organism pathway
Organism: Sphaerobacter thermophilus (Prokaryotes > Bacteria > Thermomicrobiota > Sphaerobacter)
Genes are placed on KEGG's reference pathway by orthology. The organism may not use every step.

Reactions:
* 3-Chloro-2-methyldienelactone => 3-Chloro-2-methylmaleylacetate. 3-Chloro-2-methyldienelactone + H2O <=> 3-Chloro-2-methylmaleylacetate (R09220, EC 3.1.1.45). Catalysed by carboxymethylenebutenolidase: Sthe_0109, Sthe_0115.
* 2-Chloro-5-methyl-cis-dienelactone => 2-Chloro-5-methylmaleylacetate. 2-Chloro-5-methyl-cis-dienelactone + H2O <=> 2-Chloro-5-methylmaleylacetate (R09222, EC 3.1.1.45). Catalysed by carboxymethylenebutenolidase: Sthe_0109, Sthe_0115.

Name of this pathway: Toluene degradation - Sphaerobacter thermophilus
KEGG pathway sti00623
Class: Metabolism > Xenobiotics biodegradation and metabolism
